Pathway: Selenocompound metabolism - Tenacibaculum ovolyticum
KEGG pathway tov00450
Organism: Tenacibaculum ovolyticum (Prokaryotes > Bacteria > Bacteroidota > Tenacibaculum)
Genes are placed on KEGG's reference pathway by orthology. The organism may not use every step.
Class: Metabolism > Metabolism of other amino acids

Reactions
L-Selenocysteine => L-Alanine + Hydrogen selenide. L-Selenocysteine + Reduced acceptor <=> Hydrogen selenide + L-Alanine + Acceptor (R03599, EC 4.4.1.16). Catalysed by cysteine desulfurase / selenocysteine lyase: PG911_18015.
Selenate => Adenylyl selenate. ATP + Selenate <=> Diphosphate + Adenylyl selenate (R04929, EC 2.7.7.4). Catalysed by sulfate adenylyltransferase subunit 1: PG911_06205; sulfate adenylyltransferase subunit 2: cysD (PG911_06200).
L-Selenocystathionine => Selenohomocysteine. L-Selenocystathionine + H2O <=> Selenohomocysteine + Ammonia + Pyruvate (R04941, EC 4.4.1.13). Catalysed by cysteine-S-conjugate beta-lyase: PG911_18085.
Selenohomocysteine => L-Selenomethionine. Selenohomocysteine + 5-Methyltetrahydropteroyltri-L-glutamate <=> L-Selenomethionine + Tetrahydropteroyltri-L-glutamate (R09365, EC 2.1.1.13). Catalysed by 5-methyltetrahydrofolate--homocysteine methyltransferase: metH (PG911_06255), PG911_06250.
L-Selenomethionine => Methaneselenol. L-Selenomethionine + H2O <=> Methaneselenol + Ammonia + 2-Oxobutanoate (R04770, EC 4.4.1.11). Catalysed by methionine-gamma-lyase: PG911_16765.
L-Selenomethionine => Selenomethionyl-tRNA(Met). ATP + L-Selenomethionine + tRNA(Met) <=> AMP + Diphosphate + Selenomethionyl-tRNA(Met) (R04773, EC 6.1.1.10). Catalysed by methionyl-tRNA synthetase: metG (PG911_17590).
Selenite => Hydrogen selenide. Hydrogen selenide + 3 NADP+ + 3 H2O <=> Selenite + 3 NADPH + 5 H+ (R03596, EC 1.8.1.9). Catalysed by thioredoxin reductase (NADPH): PG911_06230, trxB (PG911_15935), PG911_00865.
Methylselenic acid => Methaneselenol. 2 NADPH + 2 H+ + Methylselenic acid <=> 2 NADP+ + 2 H2O + Methaneselenol (R09372, EC 1.8.1.9). Catalysed by thioredoxin reductase (NADPH): PG911_06230, trxB, PG911_00865.
